Organism: Solitalea longa. Proteins placed by automatic annotation (unreviewed entries).

Sub-pathway: L-homocysteine from S-adenosyl-L-homocysteine
Step 1 of 1: adenosylhomocysteinase (EC 3.13.2.1). Genes: ahcY (C3K47_02435, A0A2S5A9Z3)
  S-adenosyl-L-homocysteine + H2O = L-homocysteine + adenosine [RHEA:21708]

Pathway: L-homocysteine biosynthesis (amino-acid biosynthesis) in Solitalea longa.
